Organism: Eragrostis curvula
Source: MapMan bin assignment (PLAZA 5.0)

MICOS complex (4):
EJB05_03500, EJB05_06583, EJB05_39822, EJB05_50670

MapMan bin: Lipid metabolism > glycerolipid biosynthesis > phosphatidylethanolamine > mitochondrial phosphatidylserine decarboxylation pathway > membrane juxtaposition-dependent route
Identifier: 5.2.4.3.2
Parent bin: Lipid metabolism > glycerolipid biosynthesis > phosphatidylethanolamine > mitochondrial phosphatidylserine decarboxylation pathway
Child terms with annotated genes: Lipid metabolism > glycerolipid biosynthesis > phosphatidylethanolamine > mitochondrial phosphatidylserine decarboxylation pathway > membrane juxtaposition-dependent route > MICOS complex (4)
